A KEGG organism pathway
Organism: Neoundibacterium piscinae (Prokaryotes > Bacteria > Betaproteobacteria > Neoundibacterium)
Genes are placed on KEGG's reference pathway by orthology. The organism may not use every step.

[Reactions]
- Malonyl-CoA + Acyl-carrier protein => Malonyl-[acyl-carrier protein]. Malonyl-CoA + Acyl-carrier protein <=> CoA + Malonyl-[acyl-carrier protein] (R01626, EC 2.3.1.39). Catalysed by [acyl-carrier-protein] S-malonyltransferase: fabD (EJG51_001265).
- Apo-[acyl-carrier protein] => Acyl-carrier protein. CoA + Apo-[acyl-carrier protein] <=> Adenosine 3',5'-bisphosphate + Acyl-carrier protein (R01625, EC 2.7.8.7). Catalysed by holo-[acyl-carrier protein] synthase: EJG51_005250.

[Other genes on the map]
- acpP (EJG51_001275): acyl carrier protein [K02078]
- EJG51_011830: acyl carrier protein [K02078]
- EJG51_011835: acyl carrier protein [K02078]

Name of this pathway: Mycolic acid biosynthesis - Neoundibacterium piscinae
KEGG pathway upi00074
Class: Metabolism > Lipid metabolism
